L-cysteine biosynthesis in Halalkalibacter okhensis

Class: Amino-acid biosynthesis. Proteins placed by automatic annotation (unreviewed entries).

Sub-pathway: L-cysteine from L-serine
Step 1 of 2: serine O-acetyltransferase (EC 2.3.1.30). Genes: LQ50_17890 (A0A0B0I960)
  L-serine + acetyl-CoA = O-acetyl-L-serine + CoA [RHEA:24560]
Step 2 of 2: cysteine synthase (EC 2.5.1.47). Genes: LQ50_21925 (A0A0B0I795), LQ50_24475 (A0A0B0I9K4), LQ50_13720 (A0A0B0IAS7)
  O-acetyl-L-serine + hydrogen sulfide = L-cysteine + acetate [RHEA:14829]
